Bacterial invasion of epithelial cells - Esox lucius (northern pike)
KEGG pathway els05100
Organism: Esox lucius (northern pike) (Eukaryotes > Animals > Fishes > other Teleostei)
Derived from the reference map by orthology, which does not show that the pathway is active here.
Class: Human Diseases > Infectious disease: bacterial

Many pathogenic bacteria can invade phagocytic and non-phagocytic cells and colonize them intracellularly, then become disseminated to other cells. Invasive bacteria induce their own uptake by non-phagocytic host cells (e.g. epithelial cells) using two mechanisms referred to as zipper model and trigger model. Listeria, Staphylococcus, Streptococcus, and Yersinia are examples of bacteria that enter using the zipper model. These bacteria express proteins on their surfaces that interact with cellular receptors, initiating signalling cascades that result in close apposition of the cellular membrane around the entering bacteria. Shigella and Salmonella are the examples of bacteria entering cells using the trigger model. These bacteria use type III secretion systems to inject protein effectors that interact with the actin cytoskeleton.

## Interactions and regulation (reference wiring, genes placed by orthology)
* Key: -> activation, -| inhibition, => induced expression, =| repressed expression, --- binding, -+- dissociation, ..> indirect effect, -/- lost interaction, ... state change.
* cdh31 -> ctnnb1
* ctnnb1 is linked to ctnna2/ctnna1 and arhgap10 (relation type not given)
* arhgap10 -> actb1/actb2/105012846 [ACTB_G1]
* cbl/105011087 [CBL] ubiquitinates met
* met phosphorylates gab1/105007265 [GAB1]
* gab1/105007265 [GAB1] -> pik3r1 group (pik3r1, pik3r3b, pik3r2, pik3ca, pik3cd, pik3cb, 105021974 [PIK3R1_2_3], 105025378 [PIK3R1_2_3], 105026229 [PIK3R1_2_3], zgc:158659, 105028918 [PIK3CA_B_D]); crkl/crk/105005921 [CRK]
* pik3r1 group -> cdc42/cdc42l/105025850 [CDC42]
* cdc42/cdc42l/105025850 [CDC42] -> wasla/waslb/si:dkey-197j19.6
* wasla/waslb/si:dkey-197j19.6 -> actr2a group (actr2a, actr3, actr3b, arpc5l, arpc5b, arpc4, arpc4l, arpc3, arpc1b, arpc1a, arpc2, 105008543 [ACTR2], zgc:101810, 105028803 [ARPC5], zgc:86896)
* actr2a group -> actb1/actb2/105012846 [ACTB_G1]
* crkl/crk/105005921 [CRK] -> dock1
* dock1 -> rac1b/rac1
* rac1b/rac1 -> wasf1/wasf2
* wasf1/wasf2 -> actr2a group
* src/105016680 [SRC] -> cttn/hcls1; ptk2aa/ptk2ab
* cttn/hcls1 -> dnm1b group (dnm1b, dnm3a, dnm1a, dnm3b, dnm2a, 105007676 [DNM2])
* ptk2aa/ptk2ab -> bcar1
* bcar1 phosphorylates pxnb/pxn
* pxnb/pxn -> actb1/actb2/105012846 [ACTB_G1]
* fn1b/105030358 [FN1] -> itga5 group (itga5, itgb1a, 105024782 [ITGA5], 105017753 [ITGB1])
* itga5 group -> ilk
* ilk phosphorylates pxnb/pxn
* arhgef26 -> 106024266 [RHOG]
* 106024266 [RHOG] -> elmo1/elmo2/elmo3
* elmo1/elmo2/elmo3 -> dock1
* rhoa group (rhoa, rhoab, rhoaa, 105006799 [RHOA], 105023679 [RHOA]) -> actb1/actb2/105012846 [ACTB_G1]
* vclb/105010680 [VCL] -> actb1/actb2/105012846 [ACTB_G1]

## Genes
* zgc:158659 (105009929): phosphatidylinositol 4,5-bisphosphate 3-kinase catalytic subunit alpha isoform-like isoform X1 [K00922; EC 2.7.1.153]
* pik3ca (105025897): phosphatidylinositol 4,5-bisphosphate 3-kinase catalytic subunit alpha isoform [K00922; EC 2.7.1.153]
* pik3cd (105026926): phosphatidylinositol 4,5-bisphosphate 3-kinase catalytic subunit delta isoform isoform X1 [K00922; EC 2.7.1.153]
* 105028918: phosphatidylinositol 4,5-bisphosphate 3-kinase catalytic subunit alpha isoform [K00922; EC 2.7.1.153]
* pik3cb (105029118): phosphatidylinositol 4,5-bisphosphate 3-kinase catalytic subunit beta isoform isoform X3 [K00922; EC 2.7.1.153]
* dnm1b (105008713): dynamin-1 isoform X1 [K01528; EC 3.6.5.5]
* dnm3a (105011722): dynamin-3 isoform X1 [K01528; EC 3.6.5.5]
* dnm1a (105015079): dynamin-1 isoform X2 [K01528; EC 3.6.5.5]
* dnm3b (105022146): dynamin-3 isoform X1 [K01528; EC 3.6.5.5]
* ctnnb1 (105018889): catenin beta 1 [K02105]
* pik3r1 (105015144): phosphatidylinositol 3-kinase regulatory subunit alpha isoform X1 [K02649]
* 105021974: phosphatidylinositol 3-kinase regulatory subunit gamma [K02649]
* pik3r3b (105024545): phosphatidylinositol 3-kinase regulatory subunit gamma isoform X1 [K02649]
* 105025378: phosphatidylinositol 3-kinase regulatory subunit alpha [K02649]
* 105026229: phosphatidylinositol 3-kinase regulatory subunit gamma isoform X1 [K02649]
* pik3r2 (109614581): phosphatidylinositol 3-kinase regulatory subunit gamma-like isoform X1 [K02649]
* rac1b (105026138): ras-related C3 botulinum toxin substrate 1 isoform X1 [K04392]
* rac1 (105031492): ras-related C3 botulinum toxin substrate 1 [K04392]
* cdc42 (105013744): uncharacterized protein LOC105013744 [K04393]
* cdc42 (105025458): cell division control protein 42 homolog isoform X1 [K04393]
* 105025850: cell division control protein 42 homolog [K04393]
* cdc42l (105029961): cell division control protein 42 homolog [K04393]
* 105005921: C-crk adapter molecule crk [K04438]
* crkl (105015072): crk-like protein [K04438]
* crk (105024111): C-crk adapter molecule crk [K04438]
* 105006799: rho-related GTP-binding protein RhoA-A [K04513]
* rhoa (105016855): ras homolog family member A [K04513]
* 105023679: rho-related GTP-binding protein RhoA-D [K04513]
* rhoab (105025252): transforming protein RhoA [K04513]
* rhoaa (105026930): rho-related GTP-binding protein RhoA-C [K04513]
* clta (105022903): clathrin light chain A isoform X1 [K04644]
* cltb (105027890): clathrin light chain B isoform X1 [K04645]
* 105006438: clathrin heavy chain 1 isoform X1 [K04646]
* cltca (105010991): clathrin heavy chain 1 isoform X1 [K04646]
* cltcl1 (105014295): clathrin heavy chain 1 isoform X1 [K04646]
* 105011087: E3 ubiquitin-protein ligase CBL-like [K04707; EC 2.3.2.27]
* cbl (105012434): E3 ubiquitin-protein ligase CBL isoform X1 [K04707; EC 2.3.2.27]
* met (105029522): hepatocyte growth factor receptor [K05099; EC 2.7.10.1]
* cdh31 (105016989): B-cadherin [K05689]
* ctnna2 (105021072): catenin alpha-2 isoform X1 [K05691]
* ctnna1 (105027834): catenin alpha-1 isoform X1 [K05691]
* 105012846: actin, non-muscle 6.2 [K05692]
* actb1 (105029642): actin, cytoplasmic 2 [K05692]
* actb2 (105031069): actin, cytoplasmic 1 [K05692]
* 105010680: vinculin isoform X2 [K05700]
* vclb (105027398): vinculin isoform X1 [K05700]
* src (105013575): proto-oncogene tyrosine-protein kinase Src isoform X1 [K05704; EC 2.7.10.2]
* 105016680: proto-oncogene tyrosine-protein kinase Src isoform X1 [K05704; EC 2.7.10.2]
* fn1b (105019714): fibronectin isoform X1 [K05717]
* 105030358: fibronectin [K05717]
* 105017753: integrin beta-1 isoform X1 [K05719]
* itgb1a (105019428): integrin beta-1 isoform X1 [K05719]
* ptk2aa (105012371): focal adhesion kinase 1 isoform X1 [K05725; EC 2.7.10.2]
* ptk2ab (105018852): focal adhesion kinase 1 isoform X1 [K05725; EC 2.7.10.2]
* bcar1 (105018442): breast cancer anti-estrogen resistance 1 [K05726]
* wasf2 (105012518): wiskott-Aldrich syndrome protein family member 2 [K05748]
* wasf1 (105017470): wiskott-Aldrich syndrome protein family member 1 isoform X1 [K05753]
* arpc5l (105006807): actin-related protein 2/3 complex subunit 5-like protein [K05754]
* arpc5b (105010147): actin-related protein 2/3 complex subunit 5 [K05754]
* 105028803: actin-related protein 2/3 complex subunit 5 [K05754]
* arpc4 (105017188): actin related protein 2/3 complex, subunit 4, 20kDa [K05755]
* arpc4l (105017318): actin-related protein 2/3 complex subunit 4 [K05755]
* arpc3 (105014827): actin-related protein 2/3 complex subunit 3 [K05756]
* arpc1b (105007298): actin-related protein 2/3 complex subunit 1B [K05757]
* arpc1a (105007304): actin-related protein 2/3 complex subunit 1A [K05757]
* zgc:86896 (105012802): actin-related protein 2/3 complex subunit 1A-A-like [K05757]
* arpc2 (105023731): actin-related protein 2/3 complex subunit 2 [K05758]
* pxnb (105014199): paxillin [K05760]
* pxn (105017045): paxillin [K05760]
* cttn (105006622): src substrate cortactin isoform X1 [K06106]
* hcls1 (105023407): src substrate cortactin-like [K06106]
* ilk (105023567): integrin-linked protein kinase [K06272; EC 2.7.11.1]
* cav1 (105018292): caveolin-1 isoform X2 [K06278]
* shc1 (105024470): SHC-transforming protein 1 isoform X2 [K06279]
* itga5 (105022289): integrin alpha-5 [K06484]
* 105024782: integrin alpha-5 isoform X1 [K06484]
* 106024266: rho-related GTP-binding protein RhoG-like [K07863]
* 105007265: GRB2-associated-binding protein 1 [K09593]
* gab1 (105020948): GRB2-associated-binding protein 1 [K09593]
* elmo1 (105022803): engulfment and cell motility protein 1 [K12366]
* cav2 (105018294): caveolin-2 [K12958]
* 105026476: caveolin-2 [K12958]
* 106024720: caveolin-2-like [K12958]
* 114828880: caveolin-2-like [K12958]
* 114828881: LOW QUALITY PROTEIN: caveolin-2-like [K12958]
* cav3 (105017029): caveolin-3 [K12959]
* 105026474: caveolin-3 [K12959]
* dock1 (105009268): dedicator of cytokinesis protein 1 isoform X1 [K13708]
* mad2l2 (105013677): mitotic spindle assembly checkpoint protein MAD2B [K13728]
* arhgap10 (105021015): rho GTPase-activating protein 10 [K13736]
* cd2ap (105017782): CD2-associated protein isoform X1 [K13738]
* arhgef26 (105009152): rho guanine nucleotide exchange factor 26 isoform X1 [K13744]
* sept3 (105005751): neuronal-specific septin-3 isoform X1 [K16938]
* 105013131: neuronal-specific septin-3-like isoform X1 [K16938]
* septin9b (105029029): septin-9 isoform X5 [K16938]
* septin12 (106024553): septin-9 isoform X1 [K16938]
* septin8a (105011250): septin-8-A isoform X2 [K16939]
* septin6 (105025449): septin-6 isoform X1 [K16939]
* 105026020: septin-8-A isoform X1 [K16939]
* zgc:63587 (105014311): septin-2 [K16942]
* septin2 (105023835): septin-2B isoform X1 [K16942]
* 105008543: actin-related protein 2-A [K17260]
* actr2a (105021597): actin-related protein 2-A [K17260]
* zgc:101810 (105026763): actin-related protein 2-B [K17260]
* shc2 (105011583): SHC-transforming protein 2 isoform X2 [K17447]
* shc3 (105031363): SHC-transforming protein 3 isoform X2 [K17448]
* actr3 (105016099): actin-related protein 3 [K18584]
* actr3b (105019550): actin-related protein 3B isoform X1 [K18584]
* elmo2 (105017075): engulfment and cell motility protein 2 [K18985]
* elmo3 (105018213): engulfment and cell motility protein 3 [K19241]
* 105007676: dynamin-2 isoform X1 [K23484; EC 3.6.5.5]
* dnm2a (105013082): dynamin-2 isoform X1 [K23484; EC 3.6.5.5]
* si:dkey-197j19.6 (105017184): neural Wiskott-Aldrich syndrome protein [K23612]
* wasla (105018628): neural Wiskott-Aldrich syndrome protein-like isoform X2 [K23612]
* waslb (105020146): neural Wiskott-Aldrich syndrome protein [K23612]
